Organism: Stenotrophomonas humi. Proteins placed by automatic annotation (unreviewed entries).

Other members. Genes: lspA (ABB26_12225, A0A0R0CDI9)

Pathway: lipoprotein biosynthesis (signal peptide cleavage) (protein modification) in Stenotrophomonas humi.
